Organism: Digitaria exilis
Source: MapMan bin assignment (PLAZA 5.0)

Genes assigned to this bin (5):
Dexi2B01G0033260 Dexi2A01G0034570 Dexi9A01G0034580 Dexi9B01G0033320 Dexi2A01G0034560

MapMan bin: Cellular respiration > pyruvate oxidation > mitochondrial pyruvate dehydrogenase complex > regulation > pyruvate dehydrogenase kinase
Identifier: 2.2.1.4.1
Parent bin: Cellular respiration > pyruvate oxidation > mitochondrial pyruvate dehydrogenase complex > regulation
